Regulon: LOC106318369 targets
Species: Brassica oleracea
Database: PlantRegMap

Genes with the motif in their promoter (868):
ccmB, LOC106292222, LOC106292258, LOC106292319, LOC106292340, LOC106292551, LOC106292552, LOC106292566, LOC106292588, LOC106292647, LOC106292675, LOC106292699, LOC106292751, LOC106292786, LOC106292883, LOC106292945, LOC106292947, LOC106292975, LOC106292980, LOC106293015, LOC106293035, LOC106293053, LOC106293060, LOC106293081, LOC106293129,
LOC106293161, LOC106293283, LOC106293476, LOC106293537, LOC106293567, LOC106293688, LOC106293730, LOC106293750, LOC106293851, LOC106293998, LOC106294116, LOC106294125, LOC106294141, LOC106294194, LOC106294214, LOC106294262, LOC106294286, LOC106294287, LOC106294289, LOC106294293, LOC106294584, LOC106294586, LOC106294609, LOC106294657, LOC106294663,
LOC106294666, LOC106294725, LOC106294745, LOC106294910, LOC106294932, LOC106294957, LOC106295215, LOC106295240, LOC106295269, LOC106295306, LOC106295362, LOC106295668, LOC106295671, LOC106295718, LOC106295721, LOC106295749, LOC106295984, LOC106295994, LOC106296086, LOC106296302, LOC106296392, LOC106296406, LOC106296541, LOC106296633, LOC106296661,
LOC106296668, LOC106296729, LOC106296756, LOC106296785, LOC106296796, LOC106296874, LOC106296891, LOC106296936, LOC106296979, LOC106296993, LOC106297014, LOC106297037, LOC106297082, LOC106297124, LOC106297220, LOC106297225, LOC106297226, LOC106297349, LOC106297576, LOC106297600, LOC106297710, LOC106297775, LOC106297783, LOC106297784, LOC106297791,
LOC106297805, LOC106297807, LOC106298147, LOC106298178, LOC106298179, LOC106298279, LOC106298469, LOC106298546, LOC106298579, LOC106298601, LOC106298670, LOC106298681, LOC106298683, LOC106298689, LOC106298723, LOC106298758, LOC106298807, LOC106298819, LOC106298858, LOC106298869, LOC106298919, LOC106298951, LOC106299085, LOC106299233, LOC106299273,
LOC106299279, LOC106299298, LOC106299368, LOC106299411, LOC106299488, LOC106299694, LOC106299799, LOC106299896, LOC106299941, LOC106300066, LOC106300108, LOC106300276, LOC106300349, LOC106300370, LOC106300395, LOC106300420, LOC106300433, LOC106300461, LOC106300482, LOC106300560, LOC106300633, LOC106300705, LOC106300855, LOC106300870, LOC106300888,
LOC106300937, LOC106300967, LOC106301066, LOC106301118, LOC106301344, LOC106301548, LOC106301557, LOC106301659, LOC106301670, LOC106301691, LOC106301693, LOC106301936, LOC106301965, LOC106301999, LOC106302000, LOC106302019, LOC106302024, LOC106302026, LOC106302123, LOC106302272, LOC106302349, LOC106302403, LOC106302496, LOC106302513, LOC106302530,
LOC106302552, LOC106302606, LOC106302624, LOC106302668, LOC106302753, LOC106302825, LOC106302839, LOC106302843, LOC106302886, LOC106302897, LOC106302906, LOC106303021, LOC106303192, LOC106303232, LOC106303283, LOC106303343, LOC106303364, LOC106303376, LOC106303406, LOC106303412, LOC106303459, LOC106303537, LOC106303539, LOC106303615, LOC106303692,
LOC106303763, LOC106303996, LOC106304048, LOC106304119, LOC106304249, LOC106304295, LOC106304459, LOC106304521, LOC106304544, LOC106304562, LOC106304569, LOC106304581, LOC106304721, LOC106304747, LOC106304758, LOC106304798, LOC106304805, LOC106304829, LOC106304915, LOC106304939, LOC106304955, LOC106304966, LOC106305040, LOC106305177, LOC106305200,
LOC106305245, LOC106305292, LOC106305350, LOC106305355, LOC106305417, LOC106305462, LOC106305515, LOC106305581, LOC106305619, LOC106305633, LOC106305670, LOC106305693, LOC106305698, LOC106305702, LOC106305725, LOC106305768, LOC106305794, LOC106305867, LOC106305945, LOC106305957, LOC106305961, LOC106305970, LOC106305996, LOC106306026, LOC106306084,
LOC106306218, LOC106306298, LOC106306307, LOC106306380, LOC106306399, LOC106306565, LOC106306612, LOC106306623, LOC106306779, LOC106306842, LOC106306914, LOC106306960, LOC106307128, LOC106307231, LOC106307232, LOC106307377, LOC106307460, LOC106307523, LOC106307581, LOC106307704, LOC106307762, LOC106307851, LOC106307991, LOC106308002, LOC106308021,
LOC106308049, LOC106308073, LOC106308083, LOC106308203, LOC106308235, LOC106308348, LOC106308368, LOC106308453, LOC106308515, LOC106308544, LOC106308577, LOC106308585, LOC106308710, LOC106308720, LOC106308726, LOC106308789, LOC106308791, LOC106308819, LOC106308820, LOC106308852, LOC106308936, LOC106309000, LOC106309138, LOC106309158, LOC106309202,
LOC106309229, LOC106309336, LOC106309417, LOC106309545, LOC106309597, LOC106309695, LOC106309790, LOC106309848, LOC106309992, LOC106310036, LOC106310046, LOC106310123, LOC106310179, LOC106310217, LOC106310279, LOC106310303, LOC106310430, LOC106310495, LOC106310621, LOC106310816, LOC106310817, LOC106310885, LOC106311047, LOC106311060, LOC106311091,
LOC106311164, LOC106311210, LOC106311266, LOC106311282, LOC106311338, LOC106311400, LOC106311536, LOC106311607, LOC106311635, LOC106311640, LOC106311731, LOC106311748, LOC106311795, LOC106311801, LOC106311828, LOC106311829, LOC106311967, LOC106312081, LOC106312092, LOC106312163, LOC106312182, LOC106312198, LOC106312263, LOC106312300, LOC106312363,
LOC106312366, LOC106312413, LOC106312436, LOC106312437, LOC106312451, LOC106312492, LOC106312493, LOC106312537, LOC106312665, LOC106312863, LOC106312931, LOC106312978, LOC106313094, LOC106313109, LOC106313238, LOC106313331, LOC106313368, LOC106313392, LOC106313408, LOC106313450, LOC106313547, LOC106313564, LOC106313654, LOC106313710, LOC106313908,
LOC106313960, LOC106314054, LOC106314208, LOC106314214, LOC106314356, LOC106314369, LOC106314490, LOC106314505, LOC106314538, LOC106314544, LOC106314555, LOC106314752, LOC106315002, LOC106315203, LOC106315252, LOC106315334, LOC106315354, LOC106315360, LOC106315423, LOC106315509, LOC106315563, LOC106315567, LOC106315612, LOC106315615, LOC106315656,
LOC106315728, LOC106315746, LOC106315818, LOC106315842, LOC106315886, LOC106315890, LOC106315938, LOC106315961, LOC106316022, LOC106316032, LOC106316167, LOC106316251, LOC106316260, LOC106316302, LOC106316310, LOC106316434, LOC106316506, LOC106316583, LOC106316721, LOC106316772, LOC106316778, LOC106316846, LOC106316974, LOC106316980, LOC106316999,
LOC106317158, LOC106317209, LOC106317237, LOC106317297, LOC106317330, LOC106317371, LOC106317420, LOC106317440, LOC106317483, LOC106317507, LOC106317569, LOC106317619, LOC106317620, LOC106317739, LOC106317809, LOC106317982, LOC106318139, LOC106318142, LOC106318166, LOC106318266, LOC106318323, LOC106318369, LOC106318382, LOC106318395, LOC106318598,
LOC106318628, LOC106318641, LOC106318647, LOC106318652, LOC106318653, LOC106318729, LOC106318823, LOC106318832, LOC106318852, LOC106318880, LOC106318965, LOC106318993, LOC106319068, LOC106319101, LOC106319102, LOC106319105, LOC106319151, LOC106319321, LOC106319335, LOC106319351, LOC106319410, LOC106319421, LOC106319446, LOC106319616, LOC106319618,
LOC106319716, LOC106319784, LOC106319822, LOC106319843, LOC106319863, LOC106319906, LOC106320029, LOC106320078, LOC106320242, LOC106320247, LOC106320272, LOC106320345, LOC106320430, LOC106320455, LOC106320496, LOC106320501, LOC106320520, LOC106320539, LOC106320925, LOC106320948, LOC106321001, LOC106321007, LOC106321060, LOC106321131, LOC106321193,
LOC106321341, LOC106321346, LOC106321441, LOC106321450, LOC106321481, LOC106321494, LOC106321508, LOC106321520, LOC106321529, LOC106321563, LOC106321597, LOC106321605, LOC106321660, LOC106321705, LOC106321750, LOC106321901, LOC106321915, LOC106321921, LOC106322188, LOC106322373, LOC106322530, LOC106322574, LOC106322612, LOC106322696, LOC106322968,
LOC106323135, LOC106323160, LOC106323331, LOC106323344, LOC106323383, LOC106323500, LOC106323514, LOC106323520, LOC106323547, LOC106323586, LOC106323664, LOC106323677, LOC106323686, LOC106323693, LOC106323820, LOC106323828, LOC106324103, LOC106324237, LOC106324241, LOC106324251, LOC106324487, LOC106324502, LOC106324514, LOC106324517, LOC106324551,
LOC106324670, LOC106324674, LOC106324792, LOC106324989, LOC106325022, LOC106325090, LOC106325147, LOC106325256, LOC106325364, LOC106325616, LOC106325687, LOC106325738, LOC106325862, LOC106325970, LOC106326002, LOC106326017, LOC106326041, LOC106326175, LOC106326280, LOC106326312, LOC106326350, LOC106326389, LOC106326562, LOC106326587, LOC106326609,
LOC106326695, LOC106326787, LOC106326813, LOC106326817, LOC106326857, LOC106327024, LOC106327047, LOC106327201, LOC106327226, LOC106327297, LOC106327313, LOC106327324, LOC106327410, LOC106327437, LOC106327443, LOC106327628, LOC106327650, LOC106327660, LOC106327708, LOC106327758, LOC106327850, LOC106327874, LOC106327911, LOC106328021, LOC106328219,
LOC106328227, LOC106328253, LOC106328283, LOC106328345, LOC106328360, LOC106328379, LOC106328423, LOC106328438, LOC106328517, LOC106328531, LOC106328667, LOC106328697, LOC106328719, LOC106328724, LOC106328922, LOC106328934, LOC106328951, LOC106328987, LOC106328997, LOC106329058, LOC106329144, LOC106329200, LOC106329238, LOC106329272, LOC106329288,
LOC106329327, LOC106329395, LOC106329476, LOC106329549, LOC106329620, LOC106329821, LOC106329826, LOC106329934, LOC106330014, LOC106330017, LOC106330197, LOC106330209, LOC106330348, LOC106330379, LOC106330402, LOC106330522, LOC106330550, LOC106330553, LOC106330781, LOC106330789, LOC106330836, LOC106330840, LOC106330961, LOC106331073, LOC106331142,
LOC106331353, LOC106331387, LOC106331485, LOC106331530, LOC106331553, LOC106331622, LOC106331661, LOC106331690, LOC106331757, LOC106331758, LOC106331829, LOC106331891, LOC106331934, LOC106331953, LOC106332069, LOC106332124, LOC106332138, LOC106332181, LOC106332224, LOC106332261, LOC106332304, LOC106332396, LOC106332519, LOC106332757, LOC106332853,
LOC106332915, LOC106332937, LOC106333016, LOC106333134, LOC106333221, LOC106333389, LOC106333445, LOC106333469, LOC106333520, LOC106333626, LOC106333838, LOC106333866, LOC106333871, LOC106333892, LOC106333903, LOC106333909, LOC106334013, LOC106334014, LOC106334018, LOC106334100, LOC106334109, LOC106334226, LOC106334270, LOC106334325, LOC106334378,
LOC106334403, LOC106334439, LOC106334458, LOC106334494, LOC106334514, LOC106334581, LOC106334820, LOC106334860, LOC106334861, LOC106335045, LOC106335149, LOC106335173, LOC106335193, LOC106335203, LOC106335219, LOC106335232, LOC106335451, LOC106335553, LOC106335734, LOC106335767, LOC106335875, LOC106335999, LOC106336005, LOC106336013, LOC106336042,
LOC106336136, LOC106336320, LOC106336640, LOC106336733, LOC106336741, LOC106336755, LOC106336792, LOC106336812, LOC106336850, LOC106337114, LOC106337145, LOC106337167, LOC106337196, LOC106337260, LOC106337271, LOC106337357, LOC106337479, LOC106337540, LOC106337541, LOC106337618, LOC106337632, LOC106337664, LOC106337787, LOC106337868, LOC106337919,
LOC106337939, LOC106337991, LOC106338007, LOC106338089, LOC106338100, LOC106338118, LOC106338129, LOC106338209, LOC106338224, LOC106338272, LOC106338429, LOC106338523, LOC106338528, LOC106338553, LOC106338583, LOC106338983, LOC106339099, LOC106339120, LOC106339481, LOC106339512, LOC106339523, LOC106339543, LOC106339809, LOC106339823, LOC106339945,
LOC106339954, LOC106339958, LOC106340078, LOC106340129, LOC106340190, LOC106340247, LOC106340276, LOC106340278, LOC106340305, LOC106340406, LOC106340513, LOC106340530, LOC106340541, LOC106340673, LOC106340691, LOC106340761, LOC106340847, LOC106341342, LOC106341399, LOC106341571, LOC106341587, LOC106341650, LOC106341667, LOC106341926, LOC106341927,
LOC106341975, LOC106342030, LOC106342240, LOC106342293, LOC106342377, LOC106342406, LOC106342727, LOC106342811, LOC106342817, LOC106342847, LOC106342861, LOC106342885, LOC106342951, LOC106343033, LOC106343080, LOC106343122, LOC106343165, LOC106343213, LOC106343227, LOC106343256, LOC106343324, LOC106343339, LOC106343383, LOC106343535, LOC106343556,
LOC106343588, LOC106343602, LOC106343774, LOC106343800, LOC106343810, LOC106343889, LOC106343922, LOC106343965, LOC106343970, LOC106344023, LOC106344063, LOC106344065, LOC106344100, LOC106344168, LOC106344270, LOC106344340, LOC106344393, LOC106344422, LOC106344455, LOC106344523, LOC106344524, LOC106344571, LOC106344611, LOC106344655, LOC106344734,
LOC106344776, LOC106344832, LOC106344916, LOC106344993, LOC106345041, LOC106345051, LOC106345099, LOC106345137, nad1, rps7, TRNAA-CGC, TRNAD-GUC, TRNAE-UUC, TRNAG-GCC, TRNAL-CAG, TRNAN-GUU, TRNAT-UGU, TRNAY-GUA
